Pathway: Phenylalanine metabolism - Nitratireductor mangrovi
KEGG pathway niy00360
Organism: Nitratireductor mangrovi (Prokaryotes > Bacteria > Alphaproteobacteria > Nitratireductor)
The steps and any description are KEGG's general ones. This genome's genes are matched to them by orthology.
Class: Metabolism > Amino acid metabolism

Phenylacetate degradation, phenylaxetate => acetyl-CoA/succinyl-CoA (module M00878, partly present):
1) Phenylacetic acid => Phenylacetyl-CoA. ATP + Phenylacetic acid + CoA <=> AMP + Diphosphate + Phenylacetyl-CoA (R02539, EC 6.2.1.30). Catalysed by phenylacetate-CoA ligase: paaF (FQ775_02680).
2) Phenylacetyl-CoA => 2-(1,2-Epoxy-1,2-dihydrophenyl)acetyl-CoA. Phenylacetyl-CoA + Oxygen + NADPH + H+ <=> 2-(1,2-Epoxy-1,2-dihydrophenyl)acetyl-CoA + H2O + NADP+ (R09838, EC 1.14.13.149). Catalysed by ring-1,2-phenylacetyl-CoA epoxidase subunit PaaA: paaA (FQ775_02655); ring-1,2-phenylacetyl-CoA epoxidase subunit PaaB: paaB (FQ775_02650); ring-1,2-phenylacetyl-CoA epoxidase subunit PaaC: paaC (FQ775_02645); ring-1,2-phenylacetyl-CoA epoxidase subunit PaaD: paaJ (FQ775_02640); ring-1,2-phenylacetyl-CoA epoxidase subunit PaaE: paaK (FQ775_02635).
3) 2-(1,2-Epoxy-1,2-dihydrophenyl)acetyl-CoA <=> 2-Oxepin-2(3H)-ylideneacetyl-CoA (R09837, EC 5.3.3.18). Catalysed by 2-(1,2-epoxy-1,2-dihydrophenyl)acetyl-CoA isomerase: FQ775_00625, FQ775_09285.
4) 2-Oxepin-2(3H)-ylideneacetyl-CoA => 3-Oxo-5,6-dehydrosuberyl-CoA semialdehyde. 2-Oxepin-2(3H)-ylideneacetyl-CoA + H2O <=> 3-Oxo-5,6-dehydrosuberyl-CoA semialdehyde (R09836, EC 3.3.2.12). Catalysed by oxepin-CoA hydrolase / 3-oxo-5,6-dehydrosuberyl-CoA semialdehyde dehydrogenase: paaZ (FQ775_02695).
5) 3-Oxo-5,6-dehydrosuberyl-CoA semialdehyde => 3-Oxo-5,6-dehydrosuberyl-CoA. 3-Oxo-5,6-dehydrosuberyl-CoA semialdehyde + NADP+ + H2O <=> 3-Oxo-5,6-dehydrosuberyl-CoA + NADPH + H+ (R09820, EC 1.2.1.91). Catalysed by oxepin-CoA hydrolase / 3-oxo-5,6-dehydrosuberyl-CoA semialdehyde dehydrogenase: paaZ.
6) 3-Oxo-5,6-dehydrosuberyl-CoA => 5-Carboxy-2-pentenoyl-CoA. 3-Oxo-5,6-dehydrosuberyl-CoA + CoA <=> 5-Carboxy-2-pentenoyl-CoA + Acetyl-CoA (R09839, EC 2.3.1.223). Catalysed by 2-(1,2-epoxy-1,2-dihydrophenyl)acetyl-CoA isomerase: FQ775_00625, FQ775_09285.
7) 5-Carboxy-2-pentenoyl-CoA => (3S)-3-Hydroxyadipyl-CoA. 5-Carboxy-2-pentenoyl-CoA + H2O <=> (3S)-3-Hydroxyadipyl-CoA (R06942, EC 4.2.1.17). Catalysed by enoyl-CoA hydratase: FQ775_13170.
8) (3S)-3-Hydroxyadipyl-CoA => 3-Oxoadipyl-CoA. (3S)-3-Hydroxyadipyl-CoA + NAD+ <=> 3-Oxoadipyl-CoA + NADH + H+ (R06941, EC 1.1.1.157). Catalysed by 3-hydroxybutyryl-CoA dehydrogenase: FQ775_22925.
9) 3-Oxoadipyl-CoA => Succinyl-CoA. Reaction R00829. No gene is listed for this step.

Further reactions:
trans-Cinnamate => cis-3-(3-Carboxyethenyl)-3,5-cyclohexadiene-1,2-diol. trans-Cinnamate + Oxygen + NADH + H+ <=> cis-3-(3-Carboxyethenyl)-3,5-cyclohexadiene-1,2-diol + NAD+ (R06783, EC 1.14.12.19). Catalysed by 3-phenylpropionate/trans-cinnamate dioxygenase ferredoxin reductase component: FQ775_20930.
trans-3-Hydroxycinnamate => trans-2,3-Dihydroxycinnamate. trans-3-Hydroxycinnamate + Oxygen + NADH + H+ <=> trans-2,3-Dihydroxycinnamate + H2O + NAD+ (R06787, EC 1.14.13.127). Catalysed by 3-(3-hydroxy-phenyl)propionate hydroxylase: FQ775_03275.
3-(3-Hydroxyphenyl)propanoic acid => 3-(2,3-Dihydroxyphenyl)propanoate. 3-(3-Hydroxyphenyl)propanoic acid + Oxygen + NADH + H+ <=> 3-(2,3-Dihydroxyphenyl)propanoate + H2O + NAD+ (R06786, EC 1.14.13.127). Catalysed by 3-(3-hydroxy-phenyl)propionate hydroxylase: FQ775_03275.
Phenylpropanoate => cis-3-(Carboxy-ethyl)-3,5-cyclo-hexadiene-1,2-diol. Phenylpropanoate + Oxygen + NADH + H+ <=> cis-3-(Carboxy-ethyl)-3,5-cyclo-hexadiene-1,2-diol + NAD+ (R06782, EC 1.14.12.19). Catalysed by 3-phenylpropionate/trans-cinnamate dioxygenase ferredoxin reductase component: FQ775_20930.
Phenylacetyl-CoA => Phenylacetic acid. Phenylacetyl-CoA + H2O <=> Phenylacetic acid + CoA (R09840, EC 3.1.2.-). Catalysed by acyl-CoA thioesterase: paaI (FQ775_02685).
Phenylpyruvate <=> L-Phenylalanine. L-Phenylalanine + 2-Oxoglutarate <=> Phenylpyruvate + L-Glutamate (R00694, EC 2.6.1.1, 2.6.1.9). Catalysed by aspartate aminotransferase: FQ775_17210; histidinol-phosphate aminotransferase: FQ775_23000, FQ775_23095.
D-Phenylalanine => Phenylpyruvate. D-Phenylalanine + H2O + Quinone <=> Phenylpyruvate + Ammonia + Hydroquinone (R01374, EC 1.4.5.1). Catalysed by D-amino-acid dehydrogenase: FQ775_07450.
Phenylpyruvate => 2-Hydroxyphenylacetate. Phenylpyruvate + Oxygen <=> 2-Hydroxyphenylacetate + CO2 (R01372, EC 1.13.11.27). Catalysed by 4-hydroxyphenylpyruvate dioxygenase: hppD (FQ775_01330).
D-Phenylalanine <=> Phenylpyruvate. D-Phenylalanine + 2-Oxoglutarate <=> Phenylpyruvate + D-Glutamate (R01582, EC 2.6.1.21). Catalysed by D-alanine transaminase: FQ775_19775.
2-Phenylacetamide => Phenylacetic acid. 2-Phenylacetamide + H2O <=> Phenylacetic acid + Ammonia (R02540, EC 3.5.1.4). Catalysed by amidase: FQ775_03630, FQ775_04020, FQ775_19250, FQ775_21530.
L-Phenylalanine => 2-Phenylacetamide. L-Phenylalanine + Oxygen <=> 2-Phenylacetamide + CO2 (R00698, EC 1.11.1.21). Catalysed by catalase-peroxidase: katG (FQ775_08315).
L-Phenylalanine => Phenethylamine. L-Phenylalanine <=> Phenethylamine + CO2 (R00699, EC 4.1.1.28). Catalysed by aromatic-L-amino-acid/L-tryptophan decarboxylase: FQ775_20285.
Phenethylamine <=> Phenylacetaldehyde. Phenethylamine + Oxygen + H2O <=> Phenylacetaldehyde + Ammonia + Hydrogen peroxide (R02613, EC 1.4.3.4). Catalysed by monoamine oxidase: FQ775_16275.
